CDP-diacylglycerol biosynthesis in Fregetta grallaria

Class: Phospholipid metabolism. Proteins placed by automatic annotation (unreviewed entries).

Sub-pathway: CDP-diacylglycerol from sn-glycerol 3-phosphate
Step 3 of 3: phosphatidate cytidylyltransferase (EC 2.7.7.41). Genes: Cds1 (FREGRA_R11290, A0A7L3Z439)
  a 1,2-diacyl-sn-glycero-3-phosphate + CTP + H(+) = a CDP-1,2-diacyl-sn-glycerol + diphosphate [RHEA:16229]
  1-hexadecanoyl-2-(5Z,8Z,11Z,14Z-eicosatetraenoyl)-sn-glycero-3-phosphate + CTP + H(+) = 1-hexadecanoyl-2-(5Z,8Z,11Z,14Z-eicosatetraenoyl)-sn-glycero-3-cytidine-5'-diphosphate + diphosphate [RHEA:45652]
  1-octadecanoyl-2-(4Z,7Z,10Z,13Z,16Z,19Z-docosahexaenoyl)-sn-glycero-3-phosphate + CTP + H(+) = 1-octadecanoyl-2-(4Z,7Z,10Z,13Z,16Z,19Z-docosahexaenoyl)-sn-glycero-3-cytidine-5'-diphosphate + diphosphate [RHEA:45668]
  1,2-di-(9Z-octadecenoyl)-sn-glycero-3-phosphate + CTP + H(+) = 1,2-di-(9Z-octadecenoyl)-sn-glycero-3-cytidine-5'-diphosphate + diphosphate [RHEA:45676]
  1-octadecanoyl-2-(9Z,12Z-octadecadienoyl)-sn-glycero-3-phosphate + CTP + H(+) = 1-octadecanoyl-2-(9Z,12Z-octadecadienoyl)-sn-glycero-3-cytidine-5'-diphosphate + diphosphate [RHEA:45660]
  1-octadecanoyl-2-(9Z-octadecenoyl)-sn-glycero-3-phosphate + CTP + H(+) = 1-octadecanoyl-2-(9Z-octadecenoyl)-sn-glycero-3-cytidine-5'-diphosphate + diphosphate [RHEA:45664]
  1-octadecanoyl-2-(5Z,8Z,11Z,14Z-eicosatetraenoyl)-sn-glycero-3-phosphate + CTP + H(+) = 1-octadecanoyl-2-(5Z,8Z,11Z,14Z-eicosatetraenoyl)-sn-glycero-3-cytidine-5'-diphosphate + diphosphate [RHEA:45648]
  1,2-di-(5Z,8Z,11Z,14Z)-eicosatetraenoyl-sn-glycero-3-phosphate + CTP + H(+) = 1,2-di-(5Z,8Z,11Z,14Z-eicosatetraenoyl)-sn-glycero-3-cytidine-5'-diphosphate + diphosphate [RHEA:45656]
  1,2-di-(9Z,12Z-octadecadienoyl)-sn-glycero-3-phosphate + CTP + H(+) = 1,2-di-(9Z,12Z-octadecadienoyl)-sn-glycero-3-cytidine-5'-diphosphate + diphosphate [RHEA:45672]
Step 3 of 3: phosphatidate cytidylyltransferase (EC 2.7.7.41). Genes: Cds2 (FREGRA_R01793, A0A7L3YPB2)
  a 1,2-diacyl-sn-glycero-3-phosphate + CTP + H(+) = a CDP-1,2-diacyl-sn-glycerol + diphosphate [RHEA:16229]
  1-octadecanoyl-2-(9Z-octadecenoyl)-sn-glycero-3-phosphate + CTP + H(+) = 1-octadecanoyl-2-(9Z-octadecenoyl)-sn-glycero-3-cytidine-5'-diphosphate + diphosphate [RHEA:45664]
  1,2-di-(9Z-octadecenoyl)-sn-glycero-3-phosphate + CTP + H(+) = 1,2-di-(9Z-octadecenoyl)-sn-glycero-3-cytidine-5'-diphosphate + diphosphate [RHEA:45676]
  1,2-di-(5Z,8Z,11Z,14Z)-eicosatetraenoyl-sn-glycero-3-phosphate + CTP + H(+) = 1,2-di-(5Z,8Z,11Z,14Z-eicosatetraenoyl)-sn-glycero-3-cytidine-5'-diphosphate + diphosphate [RHEA:45656]
  1,2-di-(9Z,12Z-octadecadienoyl)-sn-glycero-3-phosphate + CTP + H(+) = 1,2-di-(9Z,12Z-octadecadienoyl)-sn-glycero-3-cytidine-5'-diphosphate + diphosphate [RHEA:45672]
  1-octadecanoyl-2-(9Z,12Z-octadecadienoyl)-sn-glycero-3-phosphate + CTP + H(+) = 1-octadecanoyl-2-(9Z,12Z-octadecadienoyl)-sn-glycero-3-cytidine-5'-diphosphate + diphosphate [RHEA:45660]
  1-hexadecanoyl-2-(5Z,8Z,11Z,14Z-eicosatetraenoyl)-sn-glycero-3-phosphate + CTP + H(+) = 1-hexadecanoyl-2-(5Z,8Z,11Z,14Z-eicosatetraenoyl)-sn-glycero-3-cytidine-5'-diphosphate + diphosphate [RHEA:45652]
  1-octadecanoyl-2-(4Z,7Z,10Z,13Z,16Z,19Z-docosahexaenoyl)-sn-glycero-3-phosphate + CTP + H(+) = 1-octadecanoyl-2-(4Z,7Z,10Z,13Z,16Z,19Z-docosahexaenoyl)-sn-glycero-3-cytidine-5'-diphosphate + diphosphate [RHEA:45668]
  1-octadecanoyl-2-(5Z,8Z,11Z,14Z-eicosatetraenoyl)-sn-glycero-3-phosphate + CTP + H(+) = 1-octadecanoyl-2-(5Z,8Z,11Z,14Z-eicosatetraenoyl)-sn-glycero-3-cytidine-5'-diphosphate + diphosphate [RHEA:45648]

Not placed at a step:
Other members. Genes: Tamm41 (FREGRA_R02835, A0A7L3Z4W2)
